Organism: Fusarium sarcochroum. Proteins placed by automatic annotation (unreviewed entries).

Sub-pathway: dehydro-D-arabinono-1,4-lactone from D-arabinose
Step 2 of 2: D-arabinono-1,4-lactone oxidase (EC 1.1.3.37). Genes: FSARC_3732 (A0A8H4U384)
  D-arabinono-1,4-lactone + O2 = dehydro-D-arabinono-1,4-lactone + H2O2 + H(+) [RHEA:23756]

Pathway: D-erythroascorbate biosynthesis (cofactor biosynthesis) in Fusarium sarcochroum.
